MapMan bin: RNA processing > RNA 3'-end processing > mRNA polyadenylation > Cleavage and Polyadenylation Specificity Factor (CPSF) complex > component Fip1
Species: Zea mays
Database: MapMan bin assignment (PLAZA 5.0)
Identifier: 16.3.1.2.6
Parent bin: RNA processing > RNA 3'-end processing > mRNA polyadenylation > Cleavage and Polyadenylation Specificity Factor (CPSF) complex

Genes assigned to this bin (2):
- LOC103625923 (FIP1[V]-like protein)
- LOC103645590 (FIP1[V]-like protein)
